A KEGG organism pathway
Organism: Aminobacterium sp. MB27-C1 (Prokaryotes > Bacteria > Synergistota > Aminobacterium)
Genes are placed on KEGG's reference pathway by orthology. The organism may not use every step.

[Reactions]
dTDP-4-dehydro-beta-L-rhamnose => dTDP-L-rhamnose. dTDP-L-rhamnose + NADP+ <=> dTDP-4-dehydro-beta-L-rhamnose + NADPH + H+ (R02777, EC 1.1.1.133). Catalysed by dTDP-4-dehydrorhamnose reductase: rfbD (RBH88_00375).
D-Glucose 1-phosphate <=> D-Glucose 6-phosphate (R08639, EC 5.4.2.2). Catalysed by phosphomannomutase / phosphoglucomutase: RBH88_08435.
1D-myo-Inositol 3-phosphate => myo-Inositol. 1D-myo-Inositol 3-phosphate + H2O <=> myo-Inositol + Orthophosphate (R01187, EC 3.1.3.25). Catalysed by myo-inositol-1(or 4)-monophosphatase: RBH88_10770.
D-Glucose => D-Glucose 6-phosphate. ATP + D-Glucose <=> ADP + D-Glucose 6-phosphate (R00299, EC 2.7.1.2). Catalysed by glucokinase: RBH88_08875.

Name of this pathway: Streptomycin biosynthesis - Aminobacterium sp. MB27-C1
KEGG pathway amiz00521
Class: Metabolism > Biosynthesis of other secondary metabolites
